Cyanoamino acid metabolism - Halarchaeum sp. CBA1220
KEGG pathway halr00460
Organism: Halarchaeum sp. CBA1220 (Prokaryotes > Archaea > Methanobacteriota > Halarchaeum)
Derived from the reference map by orthology, which does not show that the pathway is active here.
Class: Metabolism > Metabolism of other amino acids

[Reactions]
L-Asparagine => L-Aspartate. L-Asparagine + H2O <=> L-Aspartate + Ammonia (R00485, EC 3.5.1.1). Catalysed by L-asparaginase: EFA46_014005.
Dhurrin => (S)-4-Hydroxymandelonitrile. Dhurrin + H2O <=> (S)-4-Hydroxymandelonitrile + beta-D-Glucose (R10035, EC 3.2.1.21). Catalysed by beta-glucosidase: EFA46_010000.
Glycine <=> L-Serine. 5,10-Methylenetetrahydrofolate + Glycine + H2O <=> Tetrahydrofolate + L-Serine (R00945, EC 2.1.2.1). Catalysed by glycine hydroxymethyltransferase: EFA46_000320, EFA46_013990.
Prunasin => Mandelonitrile. Prunasin + H2O <=> Mandelonitrile + D-Glucose (R02558, EC 3.2.1.21). Catalysed by beta-glucosidase: EFA46_010000.
Amygdalin => Prunasin. Prunasin + D-Glucose <=> Amygdalin + H2O (R02985, EC 3.2.1.21). Catalysed by beta-glucosidase: EFA46_010000.
Lotaustralin => (2R)-2-Hydroxy-2-methylbutanenitrile. Lotaustralin + H2O <=> (2R)-2-Hydroxy-2-methylbutanenitrile + beta-D-Glucose (R10039, EC 3.2.1.21). Catalysed by beta-glucosidase: EFA46_010000.
Linamarin => Acetone cyanohydrin. Linamarin + H2O <=> Acetone cyanohydrin + beta-D-Glucose (R10040, EC 3.2.1.21). Catalysed by beta-glucosidase: EFA46_010000.
